Organism: Citrus clementina
Source: MapMan bin assignment (PLAZA 5.0)

Genes assigned to this bin (2):
- LOC18038685 (ABC transporter G family member 14)
- LOC18043506 (ABC transporter G family member 21)

MapMan bin: Phytohormone action > cytokinin > transport > cytokinin transporter (ABCG14)
Identifier: 11.4.4.1
Parent bin: Phytohormone action > cytokinin > transport
